Other types of O-glycan biosynthesis - Babylonia areolata (ivory shell)
KEGG pathway barl00514
Organism: Babylonia areolata (ivory shell) (Eukaryotes > Animals > other Protostomes > Mollusks)
Genes are placed on KEGG's reference pathway by orthology. The organism may not use every step.
Only part of this genome's gene assignments is listed here.
Class: Metabolism > Glycan biosynthesis and metabolism

Reactions
- UDP-alpha-D-galactose + Procollagen 5-hydroxy-L-lysine <=> UDP + 5-(D-Galactosyloxy)-L-lysine-procollagen (R03380, EC 2.4.1.50). Catalysed by collagen beta-1,O-galactosyltransferase: 143275922.
- UDP-D-galactose + Tn antigen <=> UDP + Thomsen-Friedenreich antigen (R05908, EC 2.4.1.122). Catalysed by glycoprotein-N-acetylgalactosamine 3-beta-galactosyltransferase: 143277699, 143291684, 143293405, 143293545, 143294037, 143299888.
- GDP-L-fucose + [Protein]-L-serine <=> GDP + G13052 (R09295, EC 2.4.1.221). Catalysed by peptide-O-fucosyltransferase: 143292012.
- UDP-N-acetyl-D-glucosamine + G13052 <=> UDP + G13053 (R09296, EC 2.4.1.222). Catalysed by fringe: 143292393.
- UDP-D-galactose + G13053 <=> UDP + G13054 (R09299, EC 2.4.1.-). Catalysed by beta-1,4-galactosyltransferase 2: 143282265; beta-1,4-galactosyltransferase 3: 143284094.
- UDP-N-acetyl-D-glucosamine + [Protein]-L-serine <=> UDP + G12573 (R09304, EC 2.4.1.255). Catalysed by EGF domain-specific O-GlcNAc transferase: 143299435.
- UDP-D-glucose + [Protein]-L-serine <=> UDP + G13051 (R09315, EC 2.4.1.376). Catalysed by EGF-domain serine glucosyl/xylosyltransferase: 143284536.
- UDP-D-glucose + G13052 <=> UDP + G10981 (R09316, EC 2.4.1.-). Catalysed by UDP-glucose:O-linked fucose beta-1,3-glucosyltransferase: 143274985.
- UDP-D-xylose + G03532 <=> UDP + G10913 (R12637, EC 2.4.2.62). Catalysed by xylosyl alpha-1,3-xylosyltransferase: 143277522.
